Lipoprotein biosynthesis (signal peptide cleavage) in Nonomuraea jiangxiensis

Class: Protein modification. Proteins placed by automatic annotation (unreviewed entries).

Other members. Genes: lspA (SAMN05421869_104182, A0A1G8HI89), lspA (SAMN05421869_106366, A0A1G8MBT4)
